MapMan bin: Lipid metabolism > fatty acid biosynthesis > plastidial fatty acid synthase (ptFAS) system > ketoacyl-ACP reductase (KAR)
Species: Daucus carota
Database: MapMan bin assignment (PLAZA 5.0)
Identifier: 5.1.4.4
Parent bin: Lipid metabolism > fatty acid biosynthesis > plastidial fatty acid synthase (ptFAS) system

Genes assigned to this bin (2):
- DCAR_026480
- DCAR_007016
